FAD biosynthesis in Bacillus aquiflavi

Class: Cofactor biosynthesis. Proteins placed by automatic annotation (unreviewed entries).

Sub-pathway: FAD from FMN
Step 1 of 1: FAD synthase (EC 2.7.7.2). Genes: G4D64_12395 (A0A6B3W489)
  FMN + ATP + H(+) = FAD + diphosphate [RHEA:17237]
Step 1 of 1: FAD synthase (EC 2.7.7.2); riboflavin kinase (EC 2.7.1.26). Genes: ribF (G4D64_03495, A0A6B3VXZ4), G4D64_09620 (A0A6B3W1A3)
  FMN + ATP + H(+) = FAD + diphosphate [RHEA:17237]
  riboflavin + ATP = FMN + ADP + H(+) [RHEA:14357]
